Organism: Cairina moschata. Proteins placed by automatic annotation (unreviewed entries).

Member: very-long-chain 3-oxoacyl-CoA synthase (EC 2.3.1.199). Genes: ELOVL2 (A0A8C3BM26)
  a very-long-chain acyl-CoA + malonyl-CoA + H(+) = a very-long-chain 3-oxoacyl-CoA + CO2 + CoA [RHEA:32727]
Member: very-long-chain 3-oxoacyl-CoA synthase (EC 2.3.1.199). Genes: ELOVL5 (A0A8C3CYW2)
  a very-long-chain acyl-CoA + malonyl-CoA + H(+) = a very-long-chain 3-oxoacyl-CoA + CO2 + CoA [RHEA:32727]
  (5Z,8Z,11Z,14Z)-eicosatetraenoyl-CoA + malonyl-CoA + H(+) = (7Z,10Z,13Z,16Z)-3-oxodocosatetraenoyl-CoA + CO2 + CoA [RHEA:36475]
  (9Z,12Z,15Z)-octadecatrienoyl-CoA + malonyl-CoA + H(+) = (11Z,14Z,17Z)-3-oxoeicosatrienoyl-CoA + CO2 + CoA [RHEA:36523]
  (9Z,12Z)-octadecadienoyl-CoA + malonyl-CoA + H(+) = (11Z,14Z)-3-oxoicosa-11,14-dienoyl-CoA + CO2 + CoA [RHEA:36503]
  (9Z)-octadecenoyl-CoA + malonyl-CoA + H(+) = 3-oxo-(11Z)-eicosenoyl-CoA + CO2 + CoA [RHEA:36511]
  (9Z)-hexadecenoyl-CoA + malonyl-CoA + H(+) = 3-oxo-(11Z)-octadecenoyl-CoA + CO2 + CoA [RHEA:39675]
  (6Z,9Z,12Z,15Z)-octadecatetraenoyl-CoA + malonyl-CoA + H(+) = 3-oxo-(8Z,11Z,14Z,17Z)-eicosatetraenoyl-CoA + CO2 + CoA [RHEA:35391]
  (6Z,9Z,12Z)-octadecatrienoyl-CoA + malonyl-CoA + H(+) = 3-oxo-(8Z,11Z,14Z)-eicosatrienoyl-CoA + CO2 + CoA [RHEA:35379]
  (11Z)-octadecenoyl-CoA + malonyl-CoA + H(+) = 3-oxo-(13Z)-eicosenoyl-CoA + CO2 + CoA [RHEA:39679]
Member: very-long-chain 3-oxoacyl-CoA synthase (EC 2.3.1.199). Genes: ELOVL5 (A0A8C3CX02)
  a very-long-chain acyl-CoA + malonyl-CoA + H(+) = a very-long-chain 3-oxoacyl-CoA + CO2 + CoA [RHEA:32727]
  (5Z,8Z,11Z,14Z)-eicosatetraenoyl-CoA + malonyl-CoA + H(+) = (7Z,10Z,13Z,16Z)-3-oxodocosatetraenoyl-CoA + CO2 + CoA [RHEA:36475]
  (9Z,12Z,15Z)-octadecatrienoyl-CoA + malonyl-CoA + H(+) = (11Z,14Z,17Z)-3-oxoeicosatrienoyl-CoA + CO2 + CoA [RHEA:36523]
  (9Z,12Z)-octadecadienoyl-CoA + malonyl-CoA + H(+) = (11Z,14Z)-3-oxoicosa-11,14-dienoyl-CoA + CO2 + CoA [RHEA:36503]
  (9Z)-octadecenoyl-CoA + malonyl-CoA + H(+) = 3-oxo-(11Z)-eicosenoyl-CoA + CO2 + CoA [RHEA:36511]
  (11Z)-octadecenoyl-CoA + malonyl-CoA + H(+) = 3-oxo-(13Z)-eicosenoyl-CoA + CO2 + CoA [RHEA:39679]
  (9Z)-hexadecenoyl-CoA + malonyl-CoA + H(+) = 3-oxo-(11Z)-octadecenoyl-CoA + CO2 + CoA [RHEA:39675]
  (6Z,9Z,12Z)-octadecatrienoyl-CoA + malonyl-CoA + H(+) = 3-oxo-(8Z,11Z,14Z)-eicosatrienoyl-CoA + CO2 + CoA [RHEA:35379]
  (6Z,9Z,12Z,15Z)-octadecatetraenoyl-CoA + malonyl-CoA + H(+) = 3-oxo-(8Z,11Z,14Z,17Z)-eicosatetraenoyl-CoA + CO2 + CoA [RHEA:35391]
Other members. Genes: ENSCMMG00000003238.1 (A0A8C3BH34), ENSCMMG00000003272.1 (A0A8C3BH40), ENSCMMG00000011562.1 (A0A8C3CA62), ENSCMMG00000011615.1 (A0A8C3CAB4)

Pathway: polyunsaturated fatty acid biosynthesis (lipid metabolism) in Cairina moschata.
